Thhalv10005326m.g targets (part 2 of 2)
Eutrema salsugineum, PlantRegMap

Method: promoter motif matches that lie in conserved elements or pass the FunTFBS conservation filter

Targets with a motif in a conserved element, continued:
Thhalv10007930m.g, Thhalv10007952m.g, Thhalv10007966m.g, Thhalv10007968m.g, Thhalv10007994m.g, Thhalv10008006m.g, Thhalv10008025m.g, Thhalv10008043m.g, Thhalv10008051m.g, Thhalv10008074m.g, Thhalv10008121m.g, Thhalv10008133m.g, Thhalv10008183m.g, Thhalv10008192m.g, Thhalv10008194m.g, Thhalv10008200m.g, Thhalv10008264m.g, Thhalv10008278m.g, Thhalv10008293m.g, Thhalv10008298m.g, Thhalv10008299m.g, Thhalv10008353m.g, Thhalv10008437m.g, Thhalv10008467m.g, Thhalv10008472m.g,
Thhalv10008484m.g, Thhalv10008502m.g, Thhalv10008513m.g, Thhalv10008542m.g, Thhalv10008549m.g, Thhalv10008558m.g, Thhalv10008568m.g, Thhalv10008591m.g, Thhalv10008598m.g, Thhalv10008650m.g, Thhalv10008660m.g, Thhalv10008668m.g, Thhalv10008729m.g, Thhalv10008738m.g, Thhalv10008783m.g, Thhalv10008868m.g, Thhalv10008878m.g, Thhalv10008888m.g, Thhalv10008891m.g, Thhalv10008894m.g, Thhalv10008907m.g, Thhalv10008916m.g, Thhalv10008926m.g, Thhalv10008942m.g, Thhalv10008954m.g,
Thhalv10008970m.g, Thhalv10009004m.g, Thhalv10009017m.g, Thhalv10009033m.g, Thhalv10009042m.g, Thhalv10009062m.g, Thhalv10009096m.g, Thhalv10009100m.g, Thhalv10009118m.g, Thhalv10009143m.g, Thhalv10009159m.g, Thhalv10009178m.g, Thhalv10009195m.g, Thhalv10009273m.g, Thhalv10009282m.g, Thhalv10009285m.g, Thhalv10009295m.g, Thhalv10009321m.g, Thhalv10009325m.g, Thhalv10009327m.g, Thhalv10009387m.g, Thhalv10009402m.g, Thhalv10009408m.g, Thhalv10009421m.g, Thhalv10009542m.g,
Thhalv10009626m.g, Thhalv10009686m.g, Thhalv10009696m.g, Thhalv10009713m.g, Thhalv10009731m.g, Thhalv10009785m.g, Thhalv10009825m.g, Thhalv10009826m.g, Thhalv10009905m.g, Thhalv10009933m.g, Thhalv10009934m.g, Thhalv10009964m.g, Thhalv10009970m.g, Thhalv10009985m.g, Thhalv10009998m.g, Thhalv10010017m.g, Thhalv10010040m.g, Thhalv10010085m.g, Thhalv10010103m.g, Thhalv10010115m.g, Thhalv10010119m.g, Thhalv10010148m.g, Thhalv10010160m.g, Thhalv10010169m.g, Thhalv10010170m.g,
Thhalv10010185m.g, Thhalv10010190m.g, Thhalv10010201m.g, Thhalv10010212m.g, Thhalv10010233m.g, Thhalv10010235m.g, Thhalv10010256m.g, Thhalv10010295m.g, Thhalv10010312m.g, Thhalv10010337m.g, Thhalv10010349m.g, Thhalv10010381m.g, Thhalv10010411m.g, Thhalv10010423m.g, Thhalv10010433m.g, Thhalv10010448m.g, Thhalv10010498m.g, Thhalv10010514m.g, Thhalv10010553m.g, Thhalv10010577m.g, Thhalv10010582m.g, Thhalv10010606m.g, Thhalv10010779m.g, Thhalv10010782m.g, Thhalv10010807m.g,
Thhalv10010820m.g, Thhalv10010874m.g, Thhalv10010909m.g, Thhalv10010914m.g, Thhalv10010934m.g, Thhalv10010981m.g, Thhalv10011000m.g, Thhalv10011023m.g, Thhalv10011065m.g, Thhalv10011070m.g, Thhalv10011161m.g, Thhalv10011170m.g, Thhalv10011171m.g, Thhalv10011215m.g, Thhalv10011221m.g, Thhalv10011274m.g, Thhalv10011291m.g, Thhalv10011316m.g, Thhalv10011327m.g, Thhalv10011340m.g, Thhalv10011359m.g, Thhalv10011372m.g, Thhalv10011377m.g, Thhalv10011393m.g, Thhalv10011415m.g,
Thhalv10011428m.g, Thhalv10011430m.g, Thhalv10011439m.g, Thhalv10011454m.g, Thhalv10011468m.g, Thhalv10011486m.g, Thhalv10011503m.g, Thhalv10011554m.g, Thhalv10011571m.g, Thhalv10011676m.g, Thhalv10011682m.g, Thhalv10011709m.g, Thhalv10011737m.g, Thhalv10011752m.g, Thhalv10011815m.g, Thhalv10011891m.g, Thhalv10011996m.g, Thhalv10011997m.g, Thhalv10012010m.g, Thhalv10012087m.g, Thhalv10012153m.g, Thhalv10012201m.g, Thhalv10012237m.g, Thhalv10012308m.g, Thhalv10012411m.g,
Thhalv10012478m.g, Thhalv10012480m.g, Thhalv10012498m.g, Thhalv10012514m.g, Thhalv10012516m.g, Thhalv10012522m.g, Thhalv10012528m.g, Thhalv10012545m.g, Thhalv10012596m.g, Thhalv10012615m.g, Thhalv10012616m.g, Thhalv10012636m.g, Thhalv10012652m.g, Thhalv10012661m.g, Thhalv10012670m.g, Thhalv10012677m.g, Thhalv10012678m.g, Thhalv10012690m.g, Thhalv10012711m.g, Thhalv10012720m.g, Thhalv10012721m.g, Thhalv10012734m.g, Thhalv10012756m.g, Thhalv10012765m.g, Thhalv10012783m.g,
Thhalv10012806m.g, Thhalv10012809m.g, Thhalv10012819m.g, Thhalv10012834m.g, Thhalv10012845m.g, Thhalv10012891m.g, Thhalv10012894m.g, Thhalv10012905m.g, Thhalv10012953m.g, Thhalv10012984m.g, Thhalv10013015m.g, Thhalv10013035m.g, Thhalv10013039m.g, Thhalv10013043m.g, Thhalv10013049m.g, Thhalv10013077m.g, Thhalv10013088m.g, Thhalv10013104m.g, Thhalv10013117m.g, Thhalv10013122m.g, Thhalv10013124m.g, Thhalv10013133m.g, Thhalv10013141m.g, Thhalv10013155m.g, Thhalv10013195m.g,
Thhalv10013198m.g, Thhalv10013206m.g, Thhalv10013252m.g, Thhalv10013262m.g, Thhalv10013281m.g, Thhalv10013289m.g, Thhalv10013295m.g, Thhalv10013314m.g, Thhalv10013362m.g, Thhalv10013373m.g, Thhalv10013378m.g, Thhalv10013393m.g, Thhalv10013415m.g, Thhalv10013440m.g, Thhalv10013460m.g, Thhalv10013472m.g, Thhalv10013477m.g, Thhalv10013478m.g, Thhalv10013483m.g, Thhalv10013484m.g, Thhalv10013538m.g, Thhalv10013543m.g, Thhalv10013545m.g, Thhalv10013547m.g, Thhalv10013569m.g,
Thhalv10013588m.g, Thhalv10013616m.g, Thhalv10013635m.g, Thhalv10013654m.g, Thhalv10013671m.g, Thhalv10013679m.g, Thhalv10013700m.g, Thhalv10013710m.g, Thhalv10013728m.g, Thhalv10013731m.g, Thhalv10013735m.g, Thhalv10013747m.g, Thhalv10013751m.g, Thhalv10013757m.g, Thhalv10013785m.g, Thhalv10013807m.g, Thhalv10013809m.g, Thhalv10013850m.g, Thhalv10013861m.g, Thhalv10013887m.g, Thhalv10013921m.g, Thhalv10013953m.g, Thhalv10013965m.g, Thhalv10013967m.g, Thhalv10014006m.g,
Thhalv10014022m.g, Thhalv10014046m.g, Thhalv10014061m.g, Thhalv10014088m.g, Thhalv10014094m.g, Thhalv10014121m.g, Thhalv10014122m.g, Thhalv10014142m.g, Thhalv10014223m.g, Thhalv10014252m.g, Thhalv10014276m.g, Thhalv10014291m.g, Thhalv10014336m.g, Thhalv10014337m.g, Thhalv10014367m.g, Thhalv10014398m.g, Thhalv10014414m.g, Thhalv10014435m.g, Thhalv10014494m.g, Thhalv10014504m.g, Thhalv10014522m.g, Thhalv10014525m.g, Thhalv10014528m.g, Thhalv10014592m.g, Thhalv10014607m.g,
Thhalv10014612m.g, Thhalv10014626m.g, Thhalv10014686m.g, Thhalv10014692m.g, Thhalv10014752m.g, Thhalv10014797m.g, Thhalv10014808m.g, Thhalv10014813m.g, Thhalv10014828m.g, Thhalv10014829m.g, Thhalv10014832m.g, Thhalv10014837m.g, Thhalv10014866m.g, Thhalv10014875m.g, Thhalv10014941m.g, Thhalv10014979m.g, Thhalv10014980m.g, Thhalv10014987m.g, Thhalv10014988m.g, Thhalv10014999m.g, Thhalv10015067m.g, Thhalv10015110m.g, Thhalv10015158m.g, Thhalv10015202m.g, Thhalv10015370m.g,
Thhalv10015380m.g, Thhalv10015391m.g, Thhalv10015395m.g, Thhalv10015396m.g, Thhalv10015444m.g, Thhalv10015483m.g, Thhalv10015577m.g, Thhalv10015650m.g, Thhalv10015692m.g, Thhalv10015696m.g, Thhalv10015733m.g, Thhalv10015774m.g, Thhalv10015791m.g, Thhalv10015802m.g, Thhalv10015810m.g, Thhalv10015815m.g, Thhalv10015861m.g, Thhalv10015871m.g, Thhalv10015921m.g, Thhalv10015941m.g, Thhalv10015952m.g, Thhalv10015965m.g, Thhalv10015969m.g, Thhalv10015976m.g, Thhalv10016049m.g,
Thhalv10016057m.g, Thhalv10016066m.g, Thhalv10016083m.g, Thhalv10016085m.g, Thhalv10016125m.g, Thhalv10016131m.g, Thhalv10016134m.g, Thhalv10016214m.g, Thhalv10016228m.g, Thhalv10016246m.g, Thhalv10016252m.g, Thhalv10016271m.g, Thhalv10016322m.g, Thhalv10016346m.g, Thhalv10016347m.g, Thhalv10016362m.g, Thhalv10016398m.g, Thhalv10016407m.g, Thhalv10016421m.g, Thhalv10016427m.g, Thhalv10016442m.g, Thhalv10016489m.g, Thhalv10016495m.g, Thhalv10016538m.g, Thhalv10016606m.g,
Thhalv10016626m.g, Thhalv10016654m.g, Thhalv10016683m.g, Thhalv10016684m.g, Thhalv10016711m.g, Thhalv10016747m.g, Thhalv10016776m.g, Thhalv10016836m.g, Thhalv10016896m.g, Thhalv10016952m.g, Thhalv10016982m.g, Thhalv10017006m.g, Thhalv10017052m.g, Thhalv10017070m.g, Thhalv10017095m.g, Thhalv10017135m.g, Thhalv10017177m.g, Thhalv10017189m.g, Thhalv10017217m.g, Thhalv10017238m.g, Thhalv10017243m.g, Thhalv10017245m.g, Thhalv10017262m.g, Thhalv10017282m.g, Thhalv10017290m.g,
Thhalv10017356m.g, Thhalv10017380m.g, Thhalv10017450m.g, Thhalv10017454m.g, Thhalv10017472m.g, Thhalv10017474m.g, Thhalv10017566m.g, Thhalv10017606m.g, Thhalv10017703m.g, Thhalv10017710m.g, Thhalv10017783m.g, Thhalv10017822m.g, Thhalv10017869m.g, Thhalv10017872m.g, Thhalv10017887m.g, Thhalv10017925m.g, Thhalv10017993m.g, Thhalv10017998m.g, Thhalv10018004m.g, Thhalv10018005m.g, Thhalv10018029m.g, Thhalv10018079m.g, Thhalv10018125m.g, Thhalv10018180m.g, Thhalv10018206m.g,
Thhalv10018219m.g, Thhalv10018224m.g, Thhalv10018229m.g, Thhalv10018241m.g, Thhalv10018260m.g, Thhalv10018263m.g, Thhalv10018265m.g, Thhalv10018267m.g, Thhalv10018278m.g, Thhalv10018279m.g, Thhalv10018284m.g, Thhalv10018303m.g, Thhalv10018304m.g, Thhalv10018306m.g, Thhalv10018309m.g, Thhalv10018312m.g, Thhalv10018319m.g, Thhalv10018336m.g, Thhalv10018351m.g, Thhalv10018370m.g, Thhalv10018391m.g, Thhalv10018393m.g, Thhalv10018398m.g, Thhalv10018411m.g, Thhalv10018429m.g,
Thhalv10018467m.g, Thhalv10018520m.g, Thhalv10018522m.g, Thhalv10018536m.g, Thhalv10018541m.g, Thhalv10018569m.g, Thhalv10018574m.g, Thhalv10018581m.g, Thhalv10018680m.g, Thhalv10018709m.g, Thhalv10018722m.g, Thhalv10018742m.g, Thhalv10018756m.g, Thhalv10018757m.g, Thhalv10018759m.g, Thhalv10018778m.g, Thhalv10018790m.g, Thhalv10018802m.g, Thhalv10018808m.g, Thhalv10018920m.g, Thhalv10018950m.g, Thhalv10018951m.g, Thhalv10018989m.g, Thhalv10019026m.g, Thhalv10019051m.g,
Thhalv10019066m.g, Thhalv10019068m.g, Thhalv10019085m.g, Thhalv10019159m.g, Thhalv10019201m.g, Thhalv10019231m.g, Thhalv10019262m.g, Thhalv10019265m.g, Thhalv10019274m.g, Thhalv10019289m.g, Thhalv10019297m.g, Thhalv10019307m.g, Thhalv10019342m.g, Thhalv10019343m.g, Thhalv10019434m.g, Thhalv10019463m.g, Thhalv10019519m.g, Thhalv10019600m.g, Thhalv10019658m.g, Thhalv10019788m.g, Thhalv10019796m.g, Thhalv10019806m.g, Thhalv10019826m.g, Thhalv10019881m.g, Thhalv10019906m.g,
Thhalv10019931m.g, Thhalv10019937m.g, Thhalv10019940m.g, Thhalv10019963m.g, Thhalv10019965m.g, Thhalv10019976m.g, Thhalv10019986m.g, Thhalv10020013m.g, Thhalv10020033m.g, Thhalv10020062m.g, Thhalv10020072m.g, Thhalv10020086m.g, Thhalv10020101m.g, Thhalv10020109m.g, Thhalv10020161m.g, Thhalv10020220m.g, Thhalv10020222m.g, Thhalv10020251m.g, Thhalv10020261m.g, Thhalv10020301m.g, Thhalv10020338m.g, Thhalv10020360m.g, Thhalv10020367m.g, Thhalv10020397m.g, Thhalv10020405m.g,
Thhalv10020408m.g, Thhalv10020471m.g, Thhalv10020476m.g, Thhalv10020485m.g, Thhalv10020556m.g, Thhalv10020561m.g, Thhalv10020569m.g, Thhalv10020602m.g, Thhalv10020660m.g, Thhalv10020668m.g, Thhalv10020683m.g, Thhalv10020685m.g, Thhalv10020686m.g, Thhalv10020689m.g, Thhalv10020692m.g, Thhalv10020707m.g, Thhalv10020720m.g, Thhalv10020726m.g, Thhalv10020730m.g, Thhalv10020763m.g, Thhalv10020789m.g, Thhalv10020815m.g, Thhalv10020817m.g, Thhalv10020825m.g, Thhalv10020828m.g,
Thhalv10020851m.g, Thhalv10020874m.g, Thhalv10020901m.g, Thhalv10020951m.g, Thhalv10020956m.g, Thhalv10020969m.g, Thhalv10021010m.g, Thhalv10021026m.g, Thhalv10021053m.g, Thhalv10021063m.g, Thhalv10021072m.g, Thhalv10021097m.g, Thhalv10021141m.g, Thhalv10021142m.g, Thhalv10021157m.g, Thhalv10021159m.g, Thhalv10021184m.g, Thhalv10021197m.g, Thhalv10021215m.g, Thhalv10021218m.g, Thhalv10021243m.g, Thhalv10021249m.g, Thhalv10021263m.g, Thhalv10021279m.g, Thhalv10021284m.g,
Thhalv10021291m.g, Thhalv10021296m.g, Thhalv10021312m.g, Thhalv10021327m.g, Thhalv10021334m.g, Thhalv10021375m.g, Thhalv10021379m.g, Thhalv10021380m.g, Thhalv10021383m.g, Thhalv10021391m.g, Thhalv10021428m.g, Thhalv10021482m.g, Thhalv10021487m.g, Thhalv10021515m.g, Thhalv10021527m.g, Thhalv10021546m.g, Thhalv10021563m.g, Thhalv10021565m.g, Thhalv10021608m.g, Thhalv10021632m.g, Thhalv10021641m.g, Thhalv10021676m.g, Thhalv10021680m.g, Thhalv10021683m.g, Thhalv10021715m.g,
Thhalv10021751m.g, Thhalv10021767m.g, Thhalv10021768m.g, Thhalv10021777m.g, Thhalv10021799m.g, Thhalv10021801m.g, Thhalv10021810m.g, Thhalv10021865m.g, Thhalv10021887m.g, Thhalv10021898m.g, Thhalv10021911m.g, Thhalv10021941m.g, Thhalv10021981m.g, Thhalv10022032m.g, Thhalv10022057m.g, Thhalv10022058m.g, Thhalv10022061m.g, Thhalv10022167m.g, Thhalv10022191m.g, Thhalv10022201m.g, Thhalv10022245m.g, Thhalv10022246m.g, Thhalv10022248m.g, Thhalv10022308m.g, Thhalv10022316m.g,
Thhalv10022328m.g, Thhalv10022379m.g, Thhalv10022387m.g, Thhalv10022493m.g, Thhalv10022557m.g, Thhalv10022562m.g, Thhalv10022601m.g, Thhalv10022652m.g, Thhalv10022658m.g, Thhalv10022704m.g, Thhalv10022725m.g, Thhalv10022727m.g, Thhalv10022749m.g, Thhalv10022776m.g, Thhalv10022839m.g, Thhalv10022904m.g, Thhalv10022939m.g, Thhalv10022941m.g, Thhalv10022947m.g, Thhalv10023043m.g, Thhalv10023081m.g, Thhalv10023098m.g, Thhalv10023125m.g, Thhalv10023240m.g, Thhalv10023246m.g,
Thhalv10023277m.g, Thhalv10023336m.g, Thhalv10023366m.g, Thhalv10023394m.g, Thhalv10023456m.g, Thhalv10023514m.g, Thhalv10023525m.g, Thhalv10023564m.g, Thhalv10023584m.g, Thhalv10023592m.g, Thhalv10023594m.g, Thhalv10023609m.g, Thhalv10023612m.g, Thhalv10023739m.g, Thhalv10023776m.g, Thhalv10023777m.g, Thhalv10023826m.g, Thhalv10023843m.g, Thhalv10023853m.g, Thhalv10023869m.g, Thhalv10023899m.g, Thhalv10023929m.g, Thhalv10024004m.g, Thhalv10024032m.g, Thhalv10024099m.g,
Thhalv10024108m.g, Thhalv10024115m.g, Thhalv10024139m.g, Thhalv10024153m.g, Thhalv10024154m.g, Thhalv10024176m.g, Thhalv10024200m.g, Thhalv10024227m.g, Thhalv10024256m.g, Thhalv10024269m.g, Thhalv10024270m.g, Thhalv10024277m.g, Thhalv10024286m.g, Thhalv10024302m.g, Thhalv10024359m.g, Thhalv10024374m.g, Thhalv10024401m.g, Thhalv10024449m.g, Thhalv10024455m.g, Thhalv10024457m.g, Thhalv10024471m.g, Thhalv10024479m.g, Thhalv10024482m.g, Thhalv10024497m.g, Thhalv10024527m.g,
Thhalv10024554m.g, Thhalv10024559m.g, Thhalv10024609m.g, Thhalv10024648m.g, Thhalv10024726m.g, Thhalv10024746m.g, Thhalv10024783m.g, Thhalv10024792m.g, Thhalv10024805m.g, Thhalv10024821m.g, Thhalv10024864m.g, Thhalv10024923m.g, Thhalv10024959m.g, Thhalv10024961m.g, Thhalv10024986m.g, Thhalv10025027m.g, Thhalv10025032m.g, Thhalv10025054m.g, Thhalv10025157m.g, Thhalv10025178m.g, Thhalv10025186m.g, Thhalv10025196m.g, Thhalv10025220m.g, Thhalv10025271m.g, Thhalv10025278m.g,
Thhalv10025283m.g, Thhalv10025286m.g, Thhalv10025322m.g, Thhalv10025342m.g, Thhalv10025344m.g, Thhalv10025350m.g, Thhalv10025364m.g, Thhalv10025374m.g, Thhalv10025403m.g, Thhalv10025407m.g, Thhalv10025426m.g, Thhalv10025433m.g, Thhalv10025541m.g, Thhalv10025610m.g, Thhalv10025618m.g, Thhalv10025657m.g, Thhalv10025679m.g, Thhalv10025734m.g, Thhalv10025783m.g, Thhalv10025800m.g, Thhalv10025802m.g, Thhalv10025811m.g, Thhalv10025908m.g, Thhalv10025910m.g, Thhalv10025914m.g,
Thhalv10025930m.g, Thhalv10025946m.g, Thhalv10025993m.g, Thhalv10026008m.g, Thhalv10026144m.g, Thhalv10026155m.g, Thhalv10026158m.g, Thhalv10026162m.g, Thhalv10026170m.g, Thhalv10026176m.g, Thhalv10026187m.g, Thhalv10026220m.g, Thhalv10026242m.g, Thhalv10026250m.g, Thhalv10026272m.g, Thhalv10026290m.g, Thhalv10026317m.g, Thhalv10026347m.g, Thhalv10026380m.g, Thhalv10026434m.g, Thhalv10026528m.g, Thhalv10026581m.g, Thhalv10026587m.g, Thhalv10026588m.g, Thhalv10026610m.g,
Thhalv10026630m.g, Thhalv10026637m.g, Thhalv10026647m.g, Thhalv10026770m.g, Thhalv10026867m.g, Thhalv10026891m.g, Thhalv10026966m.g, Thhalv10026968m.g, Thhalv10026969m.g, Thhalv10027016m.g, Thhalv10027020m.g, Thhalv10027024m.g, Thhalv10027047m.g, Thhalv10027059m.g, Thhalv10027072m.g, Thhalv10027193m.g, Thhalv10027216m.g, Thhalv10027219m.g, Thhalv10027247m.g, Thhalv10027262m.g, Thhalv10027281m.g, Thhalv10027315m.g, Thhalv10027320m.g, Thhalv10027356m.g, Thhalv10027383m.g,
Thhalv10027396m.g, Thhalv10027399m.g, Thhalv10027459m.g, Thhalv10027483m.g, Thhalv10027488m.g, Thhalv10027491m.g, Thhalv10027504m.g, Thhalv10027549m.g, Thhalv10027572m.g, Thhalv10027589m.g, Thhalv10027596m.g, Thhalv10027641m.g, Thhalv10027657m.g, Thhalv10027709m.g, Thhalv10027729m.g, Thhalv10027814m.g, Thhalv10027830m.g, Thhalv10027951m.g, Thhalv10028044m.g, Thhalv10028095m.g, Thhalv10028144m.g, Thhalv10028160m.g, Thhalv10028170m.g, Thhalv10028221m.g, Thhalv10028284m.g,
Thhalv10028289m.g, Thhalv10028294m.g, Thhalv10028356m.g, Thhalv10028358m.g, Thhalv10028370m.g, Thhalv10028386m.g, Thhalv10028426m.g, Thhalv10028463m.g, Thhalv10028465m.g, Thhalv10028541m.g, Thhalv10028601m.g, Thhalv10028638m.g, Thhalv10028639m.g, Thhalv10028641m.g, Thhalv10028686m.g, Thhalv10028706m.g, Thhalv10028768m.g, Thhalv10028782m.g, Thhalv10028842m.g, Thhalv10028843m.g, Thhalv10028864m.g, Thhalv10028905m.g, Thhalv10028911m.g, Thhalv10028937m.g, Thhalv10028986m.g,
Thhalv10029017m.g, Thhalv10029025m.g, Thhalv10029030m.g, Thhalv10029052m.g, Thhalv10029067m.g, Thhalv10029081m.g, Thhalv10029231m.g, Thhalv10029315m.g, Thhalv10029345m.g, Thhalv10029351m.g, Thhalv10029407m.g, Thhalv10029466m.g
